Pathway: Two-component system - Thermodesulfovibrio obliviosus
KEGG pathway tob02020
Organism: Thermodesulfovibrio obliviosus (Prokaryotes > Bacteria > Nitrospirota > Thermodesulfovibrio)
Projected from a reference pathway through KEGG orthologs, so not all of it need apply to this organism.
Only part of this genome's gene assignments is listed here.
Class: Environmental Information Processing > Signal transduction

Two-component signal transduction systems enable bacteria to sense, respond, and adapt to changes in their environment or in their intracellular state. Each two-component system consists of a sensor protein-histidine kinase (HK) and a response regulator (RR). In the prototypical two-component pathway, the sensor HK phosphorylates its own conserved His residue in response to a signal(s) in the environment. Subsequently, the phosphoryl group of HK is transferred onto a specific Asp residue on the RR. The activated RR can then effect changes in cellular physiology, often by regulating gene expression. Two-component pathways thus often enable cells to sense and respond to stimuli by inducing changes in transcription.

Genes
cydB (V4D31_05210): cytochrome bd ubiquinol oxidase subunit II [K00426; EC 7.1.1.7]
pstS (V4D31_00880): phosphate transport system substrate-binding protein [K02040]
dnaA (V4D31_00005): chromosomal replication initiator protein [K02313]
flgM (V4D31_01955): negative regulator of flagellin synthesis FlgM [K02398]
rpoN (V4D31_01150): RNA polymerase sigma-54 factor [K03092]
V4D31_04495: methyl-accepting chemotaxis protein [K03406]
csrA (V4D31_01975): carbon storage regulator [K03563]
